Organism: Vaccinium macrocarpon
Source: MapMan bin assignment (PLAZA 5.0)

Genes assigned to this bin (3):
- vmacro14207
- vmacro22392
- vmacro00245

MapMan bin: Secondary metabolism > terpenoids > mevalonate pathway > phosphomevalonate kinase
Identifier: 9.1.1.5
Parent bin: Secondary metabolism > terpenoids > mevalonate pathway
